Methylglyoxal degradation in Rhizobium sophorae

Class: Secondary metabolite metabolism. Proteins placed by automatic annotation (unreviewed entries).

Sub-pathway: (R)-lactate from methylglyoxal
Step 1 of 2: lactoylglutathione lyase (EC 4.4.1.5). Genes: gloA (G9X64_07075, A0A7Y3S3A1)
  (R)-S-lactoylglutathione = methylglyoxal + glutathione [RHEA:19069]
Step 2 of 2: hydroxyacylglutathione hydrolase (EC 3.1.2.6). Genes: gloB (G9X64_13365, A0A7Y3S5J8)
  an S-(2-hydroxyacyl)glutathione + H2O = a 2-hydroxy carboxylate + glutathione + H(+) [RHEA:21864]

Not placed at a step:
Other members. Genes: gloA (G9X64_05320, A0A7Y3S4N0)
